S-adenosyl-L-methionine biosynthesis in Streptomyces aquilus

Class: Amino-acid biosynthesis. Proteins placed by automatic annotation (unreviewed entries).

Sub-pathway: S-adenosyl-L-methionine from L-methionine
Step 1 of 1: methionine adenosyltransferase (EC 2.5.1.6). Genes: metK (EJC51_09935, A0A3S9HWE4)
  L-methionine + ATP + H2O = S-adenosyl-L-methionine + phosphate + diphosphate [RHEA:21080]
